Phosphatidylinositol phosphate biosynthesis in Streptomyces griseoflavus Tu4000

Class: Phospholipid metabolism. Proteins placed by automatic annotation (unreviewed entries).

Member. Genes: SSRG_05214 (D9XUR4)
  1,2-di-(9Z-octadecenoyl)-sn-glycero-3-cytidine-5'-diphosphate + 1D-myo-inositol 3-phosphate = 1,2-di-(9Z-octadecenoyl)-sn-glycero-3-phospho-(1D-myo-inositol-3-phosphate) + CMP + H(+) [RHEA:61216]
  a CDP-1,2-diacyl-sn-glycerol + 1D-myo-inositol 3-phosphate = a 1,2-diacyl-sn-glycero-3-phospho-(1D-myo-inositol-3-phosphate) + CMP + H(+) [RHEA:60504]
